Organism: Cucumis sativus
Source: MapMan bin assignment (MapMan store resource 536)

Genes assigned to this bin (5):
csav3_1g032770, csav3_6g036100, csav3_7g002530, csav3_6g036060, csav3_3g015190

MapMan bin: External stimuli response > light > red/far red light > phytochrome photoreceptor (PHY)
Identifier: 26.1.1.1
Parent bin: External stimuli response > light > red/far red light
